# Vesicle trafficking > post-Golgi trafficking > vesicle tethering > RAB-GTPase membrane association > RAB-GTPase GDP-dissociation inhibitor (RAB-GDI)

Organism: Coffea canephora
Source: MapMan bin assignment (PLAZA 5.0)

Genes assigned to this bin (2):
- Cc01_g03620
- Cc02_g20950

Identifier: 22.3.4.4.2
Parent bin: Vesicle trafficking > post-Golgi trafficking > vesicle tethering > RAB-GTPase membrane association
